Organism: Maricaulis salignorans. Proteins placed by automatic annotation (unreviewed entries).

Sub-pathway: menaquinol from 1,4-dihydroxy-2-naphthoate
Step 2 of 2: demethylmenaquinone methyltransferase (EC 2.1.1.163); 2-methoxy-6-polyprenyl-1,4-benzoquinol methylase (EC 2.1.1.201). Genes: ubiE (SAMN04488568_11730, A0A1G9V0F1)
  a 2-demethylmenaquinol + S-adenosyl-L-methionine = a menaquinol + S-adenosyl-L-homocysteine + H(+) [RHEA:42640]
  a 2-methoxy-6-(all-trans-polyprenyl)benzene-1,4-diol + S-adenosyl-L-methionine = a 5-methoxy-2-methyl-3-(all-trans-polyprenyl)benzene-1,4-diol + S-adenosyl-L-homocysteine + H(+) [RHEA:28286]

Pathway: menaquinone biosynthesis (quinol/quinone metabolism) in Maricaulis salignorans.
